N(7)-methylguanine-tRNA biosynthesis in Sphingomonas oleivorans

Class: tRNA modification. Proteins placed by automatic annotation (unreviewed entries).

Member: tRNA (guanine(46)-N(7))-methyltransferase (EC 2.1.1.33). Genes: trmB (CLG96_08285, A0A2T5FY31)
  guanosine(46) in tRNA + S-adenosyl-L-methionine = N(7)-methylguanosine(46) in tRNA + S-adenosyl-L-homocysteine [RHEA:42708]
